Organism: Schaalia cardiffensis F0333. Proteins placed by automatic annotation (unreviewed entries).

Member: glycine hydroxymethyltransferase (EC 2.1.2.1). Genes: glyA (HMPREF9004_0396, N6X4W2)
  (6R)-5,10-methylene-5,6,7,8-tetrahydrofolate + glycine + H2O = (6S)-5,6,7,8-tetrahydrofolate + L-serine [RHEA:15481]
Member: methylenetetrahydrofolate reductase (NADH) (EC 1.5.1.54); methylenetetrahydrofolate reductase [NAD(P)H] (EC 1.5.1.20). Genes: metF (HMPREF9004_1614, N6WBY1)
  (6S)-5-methyl-5,6,7,8-tetrahydrofolate + NAD(+) = (6R)-5,10-methylene-5,6,7,8-tetrahydrofolate + NADH + H(+) [RHEA:19821]
Member: methylenetetrahydrofolate dehydrogenase (NADP(+)) (EC 1.5.1.5); methenyltetrahydrofolate cyclohydrolase (EC 3.5.4.9). Genes: folD (HMPREF9004_0395, N6W858)
  (6R)-5,10-methylene-5,6,7,8-tetrahydrofolate + NADP(+) = (6R)-5,10-methenyltetrahydrofolate + NADPH [RHEA:22812]
  (6R)-5,10-methenyltetrahydrofolate + H2O = (6R)-10-formyltetrahydrofolate + H(+) [RHEA:23700]

Pathway: tetrahydrofolate interconversion (one-carbon metabolism) in Schaalia cardiffensis F0333.
